Pyridoxine 5'-phosphate biosynthesis in Helicobacter canadensis MIT 98-5491

Class: Cofactor biosynthesis. Proteins placed by automatic annotation (unreviewed entries).

Sub-pathway: pyridoxine 5'-phosphate from D-erythrose 4-phosphate
Step 4 of 5: 4-hydroxythreonine-4-phosphate dehydrogenase (EC 1.1.1.262). Genes: pdxA (HCAN_1315, C5ZY06)
  4-(phosphooxy)-L-threonine + NAD(+) = 3-amino-2-oxopropyl phosphate + CO2 + NADH [RHEA:32275]
Step 5 of 5: pyridoxine 5'-phosphate synthase (EC 2.6.99.2). Genes: pdxJ (HCAN_0099, C5ZV09)
  3-amino-2-oxopropyl phosphate + 1-deoxy-D-xylulose 5-phosphate = pyridoxine 5'-phosphate + phosphate + 2 H2O + H(+) [RHEA:15265]
